Lipoprotein biosynthesis (diacylglyceryl transfer) in Virgibacillus indicus

Class: Protein modification. Proteins placed by automatic annotation (unreviewed entries).

Member: phosphatidylglycerol--prolipoprotein diacylglyceryl transferase (EC 2.5.1.145). Genes: lgt (CIL03_10820, A0A265N9S0), lgt (CIL03_08790, A0A265ND43)
  L-cysteinyl-[prolipoprotein] + a 1,2-diacyl-sn-glycero-3-phospho-(1'-sn-glycerol) = an S-1,2-diacyl-sn-glyceryl-L-cysteinyl-[prolipoprotein] + sn-glycerol 1-phosphate + H(+) [RHEA:56712]
